CRISPR-Cas system in Gephyromycinifex aptenodytis NJES-13

Genome GCF_012277275.1 (Actinomycetota); 5 of 46 orthologous groups present.

- Cas3, CRISPR-Cas type I system-associated endonuclease/helicase Cas3 (COG1203): G9V96_RS04465 (WP_168581960.1, 896 aa)
- Cas1, CRISPR-Cas system-associated integrase Cas1 (COG1518): G9V96_RS04495 (WP_168581966.1, 322 aa)
- Cas6e, CRISPR-Cas system endoribonuclease Cas6e, RAMP superfamily (COG5934): G9V96_RS04480 (WP_168581963.1, 403 aa)
- Cas8e, CRISPR-Cas system type I-E effector complex large subunit Cas8e (COG5942): G9V96_RS04470 (WP_168581961.1, 514 aa)
- Cse2gr11, CRISPR-Cas system type I-E effector complex small subunit Cse2 (COG5949): G9V96_RS04475 (WP_168581962.1, 198 aa)
Not found in this genome: Csm5 (COG1332), Cmr4 (COG1336), Csm3 (COG1337), Cas2 (COG1343), Cas10 (COG1353), Cmr1 (COG1367), Csm2 (COG1421), Cas4 (COG1468), Csx1 (COG1517), Csm4 (COG1567), Cas6 (COG1583), Cmr6 (COG1604), Cas5 (COG1688), Cmr3 (COG1769), Cas7 (COG1857), Cas3 (COG2254), Cmr5 (COG3337), Csa3 (COG3415), Cas9 (COG3513), Cas7 (COG3649), Csm6 (COG4006), Cas4 (COG4343), Cas6a (COG5551), Cas10d (COG5930), Cas12a (COG5931), Cas3f (COG5932), Cas5f (COG5933), Cas6f (COG5935), Cas7f (COG5936), Cas8a4 (COG5937), Cas8b1 (COG5938), Cas8b2 (COG5939), Cas8b3 (COG5940), Cas8c (COG5941), Cas8f (COG5943), Cas8g1 (COG5944), Csb1gr7 (COG5945), Csb5gr5 (COG5946), Csc1gr5 (COG5947), Csc2gr7 (COG5948), Csx10gr5 (COG5950)
